# Cytoskeleton organisation > microtubular network > microtubule dynamics > microtubule growth pause state regulator (SPR2)

Organism: Oryza sativa ssp. japonica
Source: MapMan bin assignment (PLAZA 5.0)

Genes assigned to this bin (1):
- LOC4343400 (TORTIFOLIA1-like protein 1)

Identifier: 20.1.5.3
Parent bin: Cytoskeleton organisation > microtubular network > microtubule dynamics
